Mismatch repair - Radiobacillus deserti
KEGG pathway aqt03430
Organism: Radiobacillus deserti (Prokaryotes > Bacteria > Bacilli > Radiobacillus)
Derived from the reference map by orthology, which does not show that the pathway is active here.
Class: Genetic Information Processing > Replication and repair

Genes
- mutS (FN924_08760): DNA mismatch repair protein MutS [K03555]
- FN924_11790: endonuclease MutS2 [K07456]
- mutL (FN924_08765): DNA mismatch repair endonuclease MutL [K03572]
- pcrA (FN924_02970): DNA helicase PcrA [K03657; EC 5.6.2.4]
- FN924_04245: ATP-dependent helicase [K03657; EC 5.6.2.4]
- FN924_17475: AAA family ATPase [K03657; EC 5.6.2.4]
- FN924_10400: exodeoxyribonuclease VII large subunit [K03601; EC 3.1.11.6]
- FN924_10395: exodeoxyribonuclease VII small subunit [K03602; EC 3.1.11.6]
- recJ (FN924_11270): single-stranded-DNA-specific exonuclease RecJ [K07462; EC 3.1.-.-]
- ssb (FN924_18665): single-stranded DNA-binding protein [K03111]
- dnaE (FN924_12010): DNA polymerase III subunit alpha [K02337; EC 2.7.7.7]
- FN924_08520: PolC-type DNA polymerase III [K03763; EC 2.7.7.7]
- dnaN (FN924_00010): DNA polymerase III subunit beta [K02338; EC 2.7.7.7]
- dnaX (FN924_00185): DNA polymerase III subunit gamma/tau [K02343; EC 2.7.7.7]
- holA (FN924_11000): DNA polymerase III subunit delta [K02340; EC 2.7.7.7]
- FN924_07060: 3'-5' exonuclease [K02342; EC 2.7.7.7]
- FN924_01585: 3'-5' exonuclease [K02342; EC 2.7.7.7]
- ligA (FN924_02975): NAD-dependent DNA ligase LigA [K01972; EC 6.5.1.2]
